Organism: Arabidopsis thaliana
Source: MapMan bin assignment (MapMan store resource 532)

Genes assigned to this bin (1):
- LFR (ARM repeat superfamily protein)

MapMan bin: Chromatin organisation > nucleosome remodeling > SWI/SNF chromatin remodeling complexes > plant-specific components > component LFR
Identifier: 12.4.1.3.1
Parent bin: Chromatin organisation > nucleosome remodeling > SWI/SNF chromatin remodeling complexes > plant-specific components
